poly(glycerol phosphate) wall teichoic acid biosynthesis in Massilicoli timonensis
Subsystem of SRR22360836_bin.4 (ParkinsonLab/Chicken_microbiome), a genome-scale metabolic model of Massilicoli timonensis. It holds 14 reactions and 4 genes.
The model file names no subsystems; reactions are grouped by the subsystem or pathway that their identifiers have in BiGG, VMH, KEGG or MetaCyc, so a group may be only a fragment of its pathway.

1. UDP-N-acetyl-D-glucosamine 2-epimerase, EC 5.1.3.14
   H2O + UDP-N-acetylglucosamine → UDP + N-Acetyl-D-mannosamine  (cytosol)
   Genes: k141_47060_1936_827
   KEGG R00414; MetaNetX MNXR105025

2. UDP-N-acetyl-D-glucosamine 2-epimerase, EC 5.1.3.14
   UDP-N-acetylglucosamine ⇌ UDP-N-acetyl-D-mannosamine  (cytosol)
   Genes: k141_47060_1936_827
   MetaNetX MNXR105024

3. N-acetyl-D-mannosamine N-acetylmannosaminohydrolase, EC 5.1.3.14
   H2O + UDP-N-acetyl-D-mannosamine → UDP + N-Acetyl-D-mannosamine  (cytosol)
   Genes: k141_47060_1936_827
   MetaNetX MNXR107680

4. UDP-N-acetyl-D-glucosamine:undecaprenyl-phosphate N-acetyl-D-glucosamine phosphotransferase, EC 2.7.8.33
   UDP-N-acetylglucosamine + Undecaprenylphosphate ⇌ UMP + Undecaprenyl diphospho N-acetyl-glucosamine  (cytosol)
   Genes: k141_30063_753_1814

5. CDP-glycerol:poly(glycerophosphate) glycerophosphotransferase, EC 2.7.8.12
   45 CDPglycerol + N-Acetyl-beta-D-mannosaminyl-1,4-N-acetyl-D- glucosaminyldiphosphoundecaprenol ⇌ 45 H+ + 45 CMP + Prenol-45n teichoic acid  (cytosol)
   Genes: k141_18388_1026_2174 or k141_18388_2227_3357

6. palmitoyl-lipoteichoic acid synthesis (n=24), linked, unsubstituted, EC 2.7.8.12
   24 CDPglycerol + Diglucosyl-1,2 dipalmitoylglycerol ⇌ 24 H+ + 24 CMP + Palmitoyllipoteichoic acid (n=24), linked, unsubstituted  (cytosol)
   Genes: k141_18388_1026_2174 or k141_18388_2227_3357

7. myristoyl-lipoteichoic acid synthesis (n=24), linked, unsubstituted, EC 2.7.8.12
   24 CDPglycerol + Diglucosyl-1,2 dimyristoylglycerol ⇌ 24 H+ + 24 CMP + Myristoyllipoteichoic acid (n=24), linked, unsubstituted  (cytosol)
   Genes: k141_18388_1026_2174 or k141_18388_2227_3357

8. stearoyl-lipoteichoic acid synthesis (n=24), linked, unsubstituted, EC 2.7.8.12
   24 CDPglycerol + Diglucosyl-1,2 distearoylglycerol ⇌ 24 H+ + 24 CMP + Stearoyllipoteichoic acid (n=24), linked, unsubstituted  (cytosol)
   Genes: k141_18388_1026_2174 or k141_18388_2227_3357

9. isoheptadecanoyl-lipoteichoic acid synthesis (n=24), linked, unsubstituted, EC 2.7.8.12
   24 CDPglycerol + Diglucosyl-1,2 diisoheptadecanoylglycerol ⇌ 24 H+ + 24 CMP + Isoheptadecanoyllipoteichoic acid (n=24), linked, unsubstituted  (cytosol)
   Genes: k141_18388_1026_2174 or k141_18388_2227_3357

10. anteisoheptadecanoyl-lipoteichoic acid synthesis (n=24), linked, unsubstituted, EC 2.7.8.12
   24 CDPglycerol + Diglucosyl-1,2 dianteisoheptadecanoylglycerol ⇌ 24 H+ + 24 CMP + Anteisoheptadecanoyllipoteichoic acid (n=24), linked, unsubstituted  (cytosol)
   Genes: k141_18388_1026_2174 or k141_18388_2227_3357

11. isotetradecanoyl-lipoteichoic acid synthesis (n=24), linked, unsubstituted, EC 2.7.8.12
   24 CDPglycerol + Diglucosyl-1,2 diisotetradecanoylglycerol ⇌ 24 H+ + 24 CMP + Isotetradecanoyllipoteichoic acid (n=24), linked, unsubstituted  (cytosol)
   Genes: k141_18388_1026_2174 or k141_18388_2227_3357

12. isopentadecanoyl-lipoteichoic acid synthesis (n=24), linked, unsubstituted, EC 2.7.8.12
   24 CDPglycerol + Diglucosyl-1,2 diisopentadecanoylglycerol ⇌ 24 H+ + 24 CMP + Isopentadecanoyllipoteichoic acid (n=24), linked, unsubstituted  (cytosol)
   Genes: k141_18388_1026_2174 or k141_18388_2227_3357

13. anteisopentadecanoyl-lipoteichoic acid synthesis (n=24), linked, unsubstituted, EC 2.7.8.12
   24 CDPglycerol + Diglucosyl-1,2 dianteisopentadecanoylglycerol ⇌ 24 H+ + 24 CMP + Anteisopentadecanoyllipoteichoic acid (n=24), linked, unsubstituted  (cytosol)
   Genes: k141_18388_1026_2174 or k141_18388_2227_3357

14. isohexadecanoyl-lipoteichoic acid synthesis (n=24), linked, unsubstituted, EC 2.7.8.12
   24 CDPglycerol + Diglucosyl-1,2 diisohexadecanoylglycerol ⇌ 24 H+ + 24 CMP + Isohexadecanoyllipoteichoic acid (n=24), linked, unsubstituted  (cytosol)
   Genes: k141_18388_1026_2174 or k141_18388_2227_3357